One subsystem of Path2Models BMID000000140508, a genome-scale metabolic model of Methylobacterium extorquens (strain ATCC 14718 / DSM 1338 / AM1): 8 reactions and 11 genes.
The model assigns no subsystems; reactions are grouped by the KEGG pathway of their KEGG reaction, so a group may be only a fragment of its pathway. Arrows are two-way because the pipeline did not curate directions.

1. 4-Maleylacetoacetate cis-trans-isomerase, EC 5.2.1.2
   4-maleylacetoacetate <=> 4-fumarylacetoacetate(2-)  (intracellular)
   Genes: Mex_1p2830 or MetaCyc_GBY6_2677_MONOMER
   KEGG R03181

2. 4-fumarylacetoacetate fumarylhydrolase, EC 3.7.1.2
   H2O + 4-fumarylacetoacetate(2-) <=> H(+) + acetoacetate + fumarate(2-)  (intracellular)
   Genes: MetaCyc_GBY6_2009_MONOMER or MetaCyc_GBY6_3521_MONOMER
   KEGG R01364

3. phenylacetonitrile aminohydrolase, EC 3.5.5.1
   2 H2O + phenylacetonitrile <=> NH4(+) + phenylacetate  (intracellular)
   Genes: Mex_2p1120
   KEGG R07855

4. Acrylonitrile aminohydrolase, EC 3.5.5.1, 3.5.5.5, 3.5.5.7
   H(+) + 2 H2O + acrylonitrile <=> H(+) + acrylate + NH4(+)  (intracellular)
   Genes: Mex_1p0252 or Mex_2p1117
   KEGG R05358

5. R05551, EC 3.5.1.4, 3.5.1.49
   H2O + acrylamide <=> acrylate + NH4(+)  (intracellular)
   Genes: MetaCyc_GBY6_3941_MONOMER or MetaCyc_GBY6_4834_MONOMER or MetaCyc_GBY6_667_MONOMER
   KEGG R05551

6. R05508, EC 2.8.3.1
   (S)-lactate + acetyl-CoA(4-) <=> lactoyl-CoA(4-) + acetate  (intracellular)
   Genes: Mex_1p2054
   KEGG R05508

7. acrylamide hydro-lyase, EC 4.2.1.66, 4.2.1.84
   H2O + acrylonitrile <=> acrylamide  (intracellular)
   KEGG R05379

8. Homogentisate:oxygen 1,2-oxidoreductase (decyclizing), EC 1.13.11.5
   H(+) + 4-maleylacetoacetate <=> homogentisate + dioxygen  (intracellular)
   KEGG R02519

Genes: Mex_1p2830, MetaCyc_GBY6_2677_MONOMER, Mex_2p1120, Mex_1p2054, Mex_1p0252, Mex_2p1117, MetaCyc_GBY6_3941_MONOMER, MetaCyc_GBY6_4834_MONOMER, MetaCyc_GBY6_667_MONOMER, MetaCyc_GBY6_2009_MONOMER, MetaCyc_GBY6_3521_MONOMER

Subsystem: Styrene degradation